Organism: Actinomadura geliboluensis. Proteins placed by automatic annotation (unreviewed entries).

Sub-pathway: heme O from protoheme
Step 1 of 1: heme o synthase (EC 2.5.1.141). Genes: ctaB (ETD96_20165, A0A5S4GW21)
  heme b + (2E,6E)-farnesyl diphosphate + H2O = Fe(II)-heme o + diphosphate [RHEA:28070]

Pathway: heme O biosynthesis (porphyrin-containing compound metabolism) in Actinomadura geliboluensis.
